Organism: Magnolia biondii
Source: MapMan bin assignment (PLAZA 5.0)

Genes assigned to this bin (1):
- MBI18_g42175_MAGBIO

MapMan bin: RNA processing > ribonuclease activities > RNA-dependent RNase P complex > component RPP21
Identifier: 16.6.3.7
Parent bin: RNA processing > ribonuclease activities > RNA-dependent RNase P complex
